# Protein biosynthesis > organelle machinery > mitochondrial ribosome > large ribosomal subunit proteome > component mtRPL23

Organism: Davidia involucrata
Source: MapMan bin assignment (PLAZA 5.0)

Genes assigned to this bin (2):
- Dinv13189
- Dinv21908

Identifier: 17.7.1.1.22
Parent bin: Protein biosynthesis > organelle machinery > mitochondrial ribosome > large ribosomal subunit proteome
